KBase model GCF_000968135.1: Reactions with no subsystem (part 1 of 2)
Organism: Magnetospira sp. QH-2
204 reactions and 202 genes.

1. FACOAL160(ISO), EC 6.2.1.3
   ATP + CoA + fa6 → PPi + AMP + fa6coa  (cytosol)
   Genes: MGMAQ_RS06315 and MGMAQ_RS17780 and MGMAQ_RS04780 and MGMAQ_RS05470 and MGMAQ_RS08150 and MGMAQ_RS04570 and MGMAQ_RS15115 and MGMAQ_RS10615

2. isohexadecanoyl-1-acylglycerol-3-phosphate O-acyltransferase, EC 2.3.1.51
   fa6coa + 1-isohexadecanoyl-sn-glycerol 3-phosphate → CoA + H+ + 1,2-diisohexadecanoyl-sn-glycerol 3-phosphate  (cytosol)
   Genes: MGMAQ_RS02700 and MGMAQ_RS13940

3. isohexadecanoyl-phosphatidate cytidylyltransferase, EC 2.7.7.41
   CTP + 1,2-diisohexadecanoyl-sn-glycerol 3-phosphate ⇌ PPi + H+ + CDP-1,2-diisohexadecanoylglycerol  (cytosol)
   Genes: MGMAQ_RS10045

4. isohexadecanoyl-CDPdiacylglycerol-serine O-phosphatidyltransferase, EC 2.7.8.8
   L-Serine + CDP-1,2-diisohexadecanoylglycerol → CMP + 2 H+ + Diisohexadecanoylphosphatidylserine  (cytosol)
   Genes: MGMAQ_RS11710

5. isohexadecanoyl-phosphatidylserine decarboxylase, EC 4.1.1.65
   2 H+ + Diisohexadecanoylphosphatidylserine ⇌ CO2 + Diisohexadecanoylphosphatidylethanolamine  (cytosol)
   Genes: MGMAQ_RS11705

6. isohexadecanoyl-CDPdiacylglycerol:sn-glycerol-3-phosphate 3-phosphatidyltransferase, EC 2.7.8.5
   Glycerol-3-phosphate + CDP-1,2-diisohexadecanoylglycerol ⇌ CMP + Diisohexadecanoylphosphatidylglycerophosphate  (cytosol)
   Genes: MGMAQ_RS04280 and MGMAQ_RS14475

7. isohexadecanoyl-Phosphatidylglycerophosphate phosphohydrolase, EC 3.1.3.27
   H2O + Diisohexadecanoylphosphatidylglycerophosphate → Phosphate + H+ + Diisohexadecanoylphosphatidylglycerol  (cytosol)
   Genes: MGMAQ_RS07435

8. isohexadecanoyl-glycerol-3-phosphate O-acyltransferase, EC 2.3.1.15
   Glycerol-3-phosphate + fa6coa → CoA + 1-isohexadecanoyl-sn-glycerol 3-phosphate  (cytosol)
   Genes: MGMAQ_RS02960 and MGMAQ_RS09205

9. 14-methyl-pentadecanoyl-ACP:[acyl-carrier-protein] transferase, EC 2.3.1.0
   CoA + 2 H+ + 14-methyl-pentadecanoyl-ACP ⇌ fa6coa + ACP  (cytosol)
   Genes: MGMAQ_RS12340

10. [Acyl-carrier-protein] acetyltransferase
   CoA + Myristoyl-ACP ⇌ Myristoyl-CoA + ACP  (cytosol)
   Genes: MGMAQ_RS12340

11. myristoyl-glycerol-3-phosphate O-acyltransferase, EC 2.3.1.15
   Glycerol-3-phosphate + Myristoyl-CoA → CoA + 1-tetradecanoyl-sn-glycerol 3-phosphate  (cytosol)
   Genes: MGMAQ_RS02960 and MGMAQ_RS09205

12. myristoyl-1-acylglycerol-3-phosphate O-acyltransferase, EC 2.3.1.51
   H+ + Myristoyl-CoA + 1-tetradecanoyl-sn-glycerol 3-phosphate → CoA + 1,2-ditetradecanoyl-sn-glycerol 3-phosphate  (cytosol)
   Genes: MGMAQ_RS02700 and MGMAQ_RS13940

13. stearyl-ACP:[acyl-carrier-protein] transferase, EC 2.3.1.3
   CoA + H+ + Octodecanoyl-ACP ⇌ strcoa + ACP  (cytosol)
   Genes: MGMAQ_RS12340

14. stearoyl-1-acylglycerol-3-phosphate O-acyltransferase, EC 2.3.1.51
   H+ + strcoa + 1-octadecanoyl-sn-glycerol 3-phosphate → CoA + 1,2-dioctadecanoyl-sn-glycerol 3-phosphate  (cytosol)
   Genes: MGMAQ_RS02700 and MGMAQ_RS13940

15. 13-methyl-tetra-decanoyl-ACP:[acyl-carrier-protein] transferase, EC 2.3.1.0
   CoA + 2 H+ + 13-methyl-tetra-decanoyl-ACP ⇌ fa3coa + ACP  (cytosol)
   Genes: MGMAQ_RS12340

16. isopentadecanoyl-glycerol-3-phosphate O-acyltransferase, EC 2.3.1.15
   Glycerol-3-phosphate + fa3coa → CoA + 1-isopentadecanoyl-sn-glycerol 3-phosphate  (cytosol)
   Genes: MGMAQ_RS02960 and MGMAQ_RS09205

17. isopentadecanoyl-1-acylglycerol-3-phosphate O-acyltransferase, EC 2.3.1.51
   fa3coa + 1-isopentadecanoyl-sn-glycerol 3-phosphate → CoA + H+ + 1,2-diisopentadecanoyl-sn-glycerol 3-phosphate  (cytosol)
   Genes: MGMAQ_RS02700 and MGMAQ_RS13940

18. isopentadecanoyl-phosphatidate cytidylyltransferase, EC 2.7.7.41
   CTP + 1,2-diisopentadecanoyl-sn-glycerol 3-phosphate ⇌ PPi + H+ + CDP-1,2-diisopentadecanoylglycerol  (cytosol)
   Genes: MGMAQ_RS10045

19. isopentadecanoyl-CDPdiacylglycerol:sn-glycerol-3-phosphate 3-phosphatidyltransferase, EC 2.7.8.5
   Glycerol-3-phosphate + CDP-1,2-diisopentadecanoylglycerol ⇌ CMP + Diisopentadecanoylphosphatidylglycerophosphate  (cytosol)
   Genes: MGMAQ_RS04280 and MGMAQ_RS14475

20. isopentadecanoyl-Phosphatidylglycerophosphate phosphohydrolase, EC 3.1.3.27
   H2O + Diisopentadecanoylphosphatidylglycerophosphate → Phosphate + H+ + Diisopentadecanoylphosphatidylglycerol  (cytosol)
   Genes: MGMAQ_RS07435

21. isopentadecanoyl-CDPdiacylglycerol-serine O-phosphatidyltransferase, EC 2.7.8.8
   L-Serine + CDP-1,2-diisopentadecanoylglycerol → CMP + 2 H+ + Diisopentadecanoylphosphatidylserine  (cytosol)
   Genes: MGMAQ_RS11710

22. isopentadecanoyl-phosphatidylserine decarboxylase, EC 4.1.1.65
   2 H+ + Diisopentadecanoylphosphatidylserine ⇌ CO2 + Diisopentadecanoylphosphatidylethanolamine  (cytosol)
   Genes: MGMAQ_RS11705

23. 2-methylbutanoyl-CoA:[acyl-carrier-protein] transferase, EC 2.3.1.0
   2-Methylbutyryl-CoA + ACP ⇌ CoA + H+ + 2-methylbutyryl-ACP  (cytosol)
   Genes: MGMAQ_RS12340

24. 4-methyl-3-oxo-hexanoyl-ACP:malonyl-[acyl-carrier-protein] C-acyltransferase (decarboxylating), EC 2.3.1.0
   Malonyl-acyl-carrierprotein- + 2-methylbutyryl-ACP → CO2 + ACP + 4-methyl-3-oxo-hexanoyl-ACP  (cytosol)
   Genes: MGMAQ_RS09200 and MGMAQ_RS12325

25. 2-methylpropionyl-CoA:[acyl-carrier-protein] transferase, EC 2.3.1.0
   Isobutyryl-CoA + ACP ⇌ CoA + H+ + isobutyryl-ACP  (cytosol)
   Genes: MGMAQ_RS12340

26. 2-methylpropionyl-ACP:malonyl-[acyl-carrier-protein] C-acyltransferase (decarboxylating), EC 2.3.1.0
   Malonyl-acyl-carrierprotein- + isobutyryl-ACP → CO2 + ACP + 4-methyl-3-oxo-pentanoyl-ACP  (cytosol)
   Genes: MGMAQ_RS09200 and MGMAQ_RS12325

27. 14-methyl-hexa-decanoyl-ACP:[acyl-carrier-protein] transferase, EC 2.3.1.0
   CoA + 2 H+ + 14-methyl-hexa-decanoyl-ACP ⇌ fa12coa + ACP  (cytosol)
   Genes: MGMAQ_RS12340

28. anteisoheptadecanoyl-1-acylglycerol-3-phosphate O-acyltransferase, EC 2.3.1.51
   fa12coa + 1-anteisoheptadecanoyl-sn-glycerol 3-phosphate → CoA + H+ + 1,2-dianteisoheptadecanoyl-sn-glycerol 3-phosphate  (cytosol)
   Genes: MGMAQ_RS02700 and MGMAQ_RS13940

29. anteisoheptadecanoyl-phosphatidate cytidylyltransferase, EC 2.7.7.41
   CTP + 1,2-dianteisoheptadecanoyl-sn-glycerol 3-phosphate ⇌ PPi + H+ + CDP-1,2-dianteisoheptadecanoylglycerol  (cytosol)
   Genes: MGMAQ_RS10045

30. anteisoheptadecanoyl-CDPdiacylglycerol-serine O-phosphatidyltransferase, EC 2.7.8.8
   L-Serine + CDP-1,2-dianteisoheptadecanoylglycerol → CMP + 2 H+ + Dianteisoheptadecanoylphosphatidylserine  (cytosol)
   Genes: MGMAQ_RS11710

31. anteisoheptadecanoyl-phosphatidylserine decarboxylase, EC 4.1.1.65
   2 H+ + Dianteisoheptadecanoylphosphatidylserine ⇌ CO2 + Dianteisoheptadecanoylphosphatidylethanolamine  (cytosol)
   Genes: MGMAQ_RS11705

32. GramNegativeBiomass auto biomass
   35.5403 H2O + 40.1102 ATP + 0.00309647 NAD + 0.00309647 NADP + 0.00309647 CoA + 0.00309647 FAD + 0.00309647 Pyridoxal phosphate + 0.00309647 S-Adenosyl-L-methionine + 0.219088 L-Glutamate + 0.00309647 Heme + 0.00309647 Mn2+ + 0.50987 Glycine + 0.00309647 Zn2+ + 0.427934 L-Alanine + 0.135407 GTP + 0.285438 L-Lysine + 0.200831 L-Aspartate + 0.00309647 GSH + 0.00309647 Sulfate + 0.246697 L-Arginine + 0.0841036 CTP + 0.219088 L-Glutamine + 0.179456 L-Serine + 0.00309647 TPP + 0.00309647 Cu2+ + 0.127801 L-Methionine + 0.0908319 UTP + 0.00309647 Ca2+ + 0.0472019 L-Tryptophan + 0.154519 L-Phenylalanine + 0.120677 L-Tyrosine + 0.0761465 L-Cysteine + 0.00309647 Tetrahydrofolate + 0.00309647 Cl- + 0.375389 L-Leucine + 0.0130075 dATP + 0.00309647 Putrescine + 0.0792636 L-Histidine + 0.184355 L-Proline + 0.200831 L-Asparagine + 0.00309647 Co2+ + 0.352233 L-Valine + 0.211073 L-Threonine + 0.00309647 Calomide + 0.00309647 10-Formyltetrahydrofolate + 0.00309647 K+ + 0.00309647 Riboflavin + 0.0190307 dGTP + 0.00309647 Mg + 0.00309647 Spermidine + 0.241799 L-Isoleucine + 0.00309647 5-Methyltetrahydrofolate + 0.0190307 dCTP + 0.0130075 TTP + 0.00309647 Siroheme + 0.0250106 Bactoprenyl diphosphate + 0.00309647 Fe2+ + 0.00309647 fe3 + 0.00309647 ACP + 0.00309647 2-Demethylmenaquinone 8 + 0.0250106 core oligosaccharide lipid A + 0.00309647 Menaquinone 8 + 0.010648 phosphatidylethanolamine dioctadecanoyl + 0.010648 Phosphatidylglycerol dioctadecanoyl + 0.00309647 Ubiquinone-8 + 0.0250106 Peptidoglycan polymer (n subunits) + 0.010648 Diisoheptadecanoylphosphatidylethanolamine + 0.010648 Dianteisoheptadecanoylphosphatidylethanolamine + 0.010648 Diisoheptadecanoylphosphatidylglycerol + 0.010648 Dianteisoheptadecanoylphosphatidylglycerol + 0.010648 Stearoylcardiolipin (B. subtilis) + 0.010648 Isoheptadecanoylcardiolipin (B. subtilis) + 0.010648 Anteisoheptadecanoylcardiolipin (B. subtilis) + Protein biosynthesis + DNA replication + RNA transcription → 40 ADP + 39.9969 Phosphate + 0.484595 PPi + 40 H+ + 0.00309647 Dimethylbenzimidazole + 0.00309647 Cobinamide + Biomass + 0.00309647 apo-ACP + 0.0250106 Peptidoglycan polymer (n-1 subunits)  (cytosol)

33. Peptidoglycan subunit synthesis
   Undecaprenyl-diphospho-N-acetylmuramoyl--N-acetylglucosamine-L-ala-D-glu-meso-2-6-diaminopimeloyl-D-ala-D-ala + Peptidoglycan polymer (n-1 subunits) ⇌ Bactoprenyl diphosphate + Peptidoglycan polymer (n subunits)  (cytosol)
   Genes: MGMAQ_RS11860 and MGMAQ_RS00160

34. anteisoheptadecanoyl-CDPdiacylglycerol:sn-glycerol-3-phosphate 3-phosphatidyltransferase, EC 2.7.8.5
   Glycerol-3-phosphate + CDP-1,2-dianteisoheptadecanoylglycerol ⇌ CMP + Dianteisoheptadecanoylphosphatidylglycerophosphate  (cytosol)
   Genes: MGMAQ_RS04280 and MGMAQ_RS14475

35. anteisoheptadecanoyl-Phosphatidylglycerophosphate phosphohydrolase, EC 3.1.3.27
   H2O + Dianteisoheptadecanoylphosphatidylglycerophosphate → Phosphate + H+ + Dianteisoheptadecanoylphosphatidylglycerol  (cytosol)
   Genes: MGMAQ_RS07435

36. anteisoheptadecanoyl-cardiolipin synthase
   2 Dianteisoheptadecanoylphosphatidylglycerol → Glycerol + Anteisoheptadecanoylcardiolipin (B. subtilis)  (cytosol)

37. anteisoheptadecanoyl-glycerol-3-phosphate O-acyltransferase, EC 2.3.1.15
   Glycerol-3-phosphate + fa12coa → CoA + 1-anteisoheptadecanoyl-sn-glycerol 3-phosphate  (cytosol)
   Genes: MGMAQ_RS02960 and MGMAQ_RS09205

38. 12-methyl-tetra-decanoyl-ACP:[acyl-carrier-protein] transferase, EC 2.3.1.0
   CoA + 2 H+ + 12-methyl-tetra-decanoyl-ACP ⇌ fa4coa + ACP  (cytosol)
   Genes: MGMAQ_RS12340

39. anteisopentadecanoyl-glycerol-3-phosphate O-acyltransferase, EC 2.3.1.15
   Glycerol-3-phosphate + fa4coa → CoA + 1-anteisopentadecanoyl-sn-glycerol 3-phosphate  (cytosol)
   Genes: MGMAQ_RS02960 and MGMAQ_RS09205

40. anteisopentadecanoyl-1-acylglycerol-3-phosphate O-acyltransferase, EC 2.3.1.51
   fa4coa + 1-anteisopentadecanoyl-sn-glycerol 3-phosphate → CoA + H+ + 1,2-dianteisopentadecanoyl-sn-glycerol 3-phosphate  (cytosol)
   Genes: MGMAQ_RS02700 and MGMAQ_RS13940

41. anteisopentadecanoyl-phosphatidate cytidylyltransferase, EC 2.7.7.41
   CTP + 1,2-dianteisopentadecanoyl-sn-glycerol 3-phosphate ⇌ PPi + H+ + CDP-1,2-dianteisopentadecanoylglycerol  (cytosol)
   Genes: MGMAQ_RS10045

42. anteisopentadecanoyl-CDPdiacylglycerol-serine O-phosphatidyltransferase, EC 2.7.8.8
   L-Serine + CDP-1,2-dianteisopentadecanoylglycerol → CMP + 2 H+ + Dianteisopentadecanoylphosphatidylserine  (cytosol)
   Genes: MGMAQ_RS11710

43. anteisopentadecanoyl-phosphatidylserine decarboxylase, EC 4.1.1.65
   2 H+ + Dianteisopentadecanoylphosphatidylserine ⇌ CO2 + Dianteisopentadecanoylphosphatidylethanolamine  (cytosol)
   Genes: MGMAQ_RS11705

44. anteisopentadecanoyl-CDPdiacylglycerol:sn-glycerol-3-phosphate 3-phosphatidyltransferase, EC 2.7.8.5
   Glycerol-3-phosphate + CDP-1,2-dianteisopentadecanoylglycerol ⇌ CMP + Dianteisopentadecanoylphosphatidylglycerophosphate  (cytosol)
   Genes: MGMAQ_RS04280 and MGMAQ_RS14475

45. anteisopentadecanoyl-Phosphatidylglycerophosphate phosphohydrolase, EC 3.1.3.27
   H2O + Dianteisopentadecanoylphosphatidylglycerophosphate → Phosphate + H+ + Dianteisopentadecanoylphosphatidylglycerol  (cytosol)
   Genes: MGMAQ_RS07435

46. 12-methyl-tridecanoyl-ACP:[acyl-carrier-protein] transferase, EC 2.3.1.0
   CoA + 2 H+ + 12-methyl-tridecanoyl-ACP ⇌ fa1coa + ACP  (cytosol)
   Genes: MGMAQ_RS12340

47. isotetradecanoyl-1-acylglycerol-3-phosphate O-acyltransferase, EC 2.3.1.51
   fa1coa + 1-isotetradecanoyl-sn-glycerol 3-phosphate → CoA + H+ + 1,2-diisotetradecanoyl-sn-glycerol 3-phosphate  (cytosol)
   Genes: MGMAQ_RS02700 and MGMAQ_RS13940

48. isotetradecanoyl-phosphatidate cytidylyltransferase, EC 2.7.7.41
   CTP + 1,2-diisotetradecanoyl-sn-glycerol 3-phosphate ⇌ PPi + H+ + CDP-1,2-diisotetradecanoylglycerol  (cytosol)
   Genes: MGMAQ_RS10045

49. isotetradecanoyl-CDPdiacylglycerol-serine O-phosphatidyltransferase, EC 2.7.8.8
   L-Serine + CDP-1,2-diisotetradecanoylglycerol → CMP + 2 H+ + Diisotetradecanoylphosphatidylserine  (cytosol)
   Genes: MGMAQ_RS11710

50. isotetradecanoyl-phosphatidylserine decarboxylase, EC 4.1.1.65
   2 H+ + Diisotetradecanoylphosphatidylserine ⇌ CO2 + Diisotetradecanoylphosphatidylethanolamine  (cytosol)
   Genes: MGMAQ_RS11705

51. isotetradecanoyl-CDPdiacylglycerol:sn-glycerol-3-phosphate 3-phosphatidyltransferase, EC 2.7.8.5
   Glycerol-3-phosphate + CDP-1,2-diisotetradecanoylglycerol ⇌ CMP + Diisotetradecanoylphosphatidylglycerophosphate  (cytosol)
   Genes: MGMAQ_RS04280 and MGMAQ_RS14475

52. isotetradecanoyl-Phosphatidylglycerophosphate phosphohydrolase, EC 3.1.3.27
   H2O + Diisotetradecanoylphosphatidylglycerophosphate → Phosphate + H+ + Diisotetradecanoylphosphatidylglycerol  (cytosol)
   Genes: MGMAQ_RS07435

53. isotetradecanoyl-glycerol-3-phosphate O-acyltransferase, EC 2.3.1.15
   Glycerol-3-phosphate + fa1coa → CoA + 1-isotetradecanoyl-sn-glycerol 3-phosphate  (cytosol)
   Genes: MGMAQ_RS02960 and MGMAQ_RS09205

54. 15-methyl-hexa-decanoyl-ACP:[acyl-carrier-protein] transferase, EC 2.3.1.0
   CoA + 2 H+ + 15-methyl-hexa-decanoyl-ACP ⇌ fa11coa + ACP  (cytosol)
   Genes: MGMAQ_RS12340

55. isoheptadecanoyl-glycerol-3-phosphate O-acyltransferase, EC 2.3.1.15
   Glycerol-3-phosphate + fa11coa → CoA + 1-isoheptadecanoyl-sn-glycerol 3-phosphate  (cytosol)
   Genes: MGMAQ_RS02960 and MGMAQ_RS09205

56. isoheptadecanoyl-1-acylglycerol-3-phosphate O-acyltransferase, EC 2.3.1.51
   fa11coa + 1-isoheptadecanoyl-sn-glycerol 3-phosphate → CoA + H+ + 1,2-diisoheptadecanoyl-sn-glycerol 3-phosphate  (cytosol)
   Genes: MGMAQ_RS02700 and MGMAQ_RS13940

57. isoheptadecanoyl-phosphatidate cytidylyltransferase, EC 2.7.7.41
   CTP + 1,2-diisoheptadecanoyl-sn-glycerol 3-phosphate ⇌ PPi + H+ + CDP-1,2-diisoheptadecanoylglycerol  (cytosol)
   Genes: MGMAQ_RS10045

58. isoheptadecanoyl-CDPdiacylglycerol-serine O-phosphatidyltransferase, EC 2.7.8.8
   L-Serine + CDP-1,2-diisoheptadecanoylglycerol → CMP + 2 H+ + Diisoheptadecanoylphosphatidylserine  (cytosol)
   Genes: MGMAQ_RS11710

59. isoheptadecanoyl-phosphatidylserine decarboxylase, EC 4.1.1.65
   2 H+ + Diisoheptadecanoylphosphatidylserine ⇌ CO2 + Diisoheptadecanoylphosphatidylethanolamine  (cytosol)
   Genes: MGMAQ_RS11705

60. isoheptadecanoyl-CDPdiacylglycerol:sn-glycerol-3-phosphate 3-phosphatidyltransferase, EC 2.7.8.5
   Glycerol-3-phosphate + CDP-1,2-diisoheptadecanoylglycerol ⇌ CMP + Diisoheptadecanoylphosphatidylglycerophosphate  (cytosol)
   Genes: MGMAQ_RS04280 and MGMAQ_RS14475

61. isoheptadecanoyl-Phosphatidylglycerophosphate phosphohydrolase, EC 3.1.3.27
   H2O + Diisoheptadecanoylphosphatidylglycerophosphate → Phosphate + H+ + Diisoheptadecanoylphosphatidylglycerol  (cytosol)
   Genes: MGMAQ_RS07435

62. isoheptadecanoyl-cardiolipin synthase
   2 Diisoheptadecanoylphosphatidylglycerol → Glycerol + Isoheptadecanoylcardiolipin (B. subtilis)  (cytosol)

63. 3-methylbutanoyl-CoA:[acyl-carrier-protein] transferase, EC 2.3.1.0
   Isovaleryl-CoA + ACP ⇌ CoA + H+ + isovaleryl-ACP  (cytosol)
   Genes: MGMAQ_RS12340

64. 3-methylbutanoyl-ACP:malonyl-[acyl-carrier-protein] C-acyltransferase (decarboxylating), EC 2.3.1.0
   Malonyl-acyl-carrierprotein- + isovaleryl-ACP → CO2 + ACP + 5-methyl-3-oxo-hexanoyl-ACP  (cytosol)
   Genes: MGMAQ_RS09200 and MGMAQ_RS12325

65. 5-methyl-3-oxo-hexanoyl-ACP:NADP+ oxidoreductase, EC 1.1.1.0
   NADPH + H+ + 5-methyl-3-oxo-hexanoyl-ACP ⇌ NADP + 5-methyl-3-hydroxy-hexanoyl-ACP  (cytosol)
   Genes: MGMAQ_RS12225 and MGMAQ_RS00765 and MGMAQ_RS12335 and MGMAQ_RS10255 and MGMAQ_RS17795

66. 5-methyl-3-hydroxy-hexanoyl-ACP hydro-lyase, EC 4.2.1.0
   5-methyl-3-hydroxy-hexanoyl-ACP → H2O + 5-methyl-trans-hex-2-enoyl-ACP  (cytosol)

67. 5-methyl-trans-hex-2-enoyl-ACP:NAD+ oxidoreductase (A-specific), EC 1.3.1.0
   NADH + H+ + 5-methyl-trans-hex-2-enoyl-ACP → NAD + 5-methyl-hexanoyl-ACP  (cytosol)
   Genes: MGMAQ_RS03525

68. 5-methyl-hexanoyl-ACP:malonyl-[acyl-carrier-protein] C-acyltransferase (decarboxylating), EC 2.3.1.0
   Malonyl-acyl-carrierprotein- + 5-methyl-hexanoyl-ACP → CO2 + ACP + 7-methyl-3-oxo-octanoyl-ACP  (cytosol)
   Genes: MGMAQ_RS09200 and MGMAQ_RS12325

69. 7-methyl-3-oxo-octanoyl-ACP:NADP+ oxidoreductase, EC 1.1.1.0
   NADPH + H+ + 7-methyl-3-oxo-octanoyl-ACP ⇌ NADP + 7-methyl-3-hydroxy-octanoyl-ACP  (cytosol)
   Genes: MGMAQ_RS12225 and MGMAQ_RS00765 and MGMAQ_RS12335 and MGMAQ_RS10255 and MGMAQ_RS17795

70. 7-methyl-3-hydroxy-octanoyl-ACP hydro-lyase, EC 4.2.1.0
   7-methyl-3-hydroxy-octanoyl-ACP → H2O + 7-methyl-trans-oct-2-enoyl-ACP  (cytosol)

71. 7-methyl-trans-oct-2-enoyl-ACP:NAD+ oxidoreductase (A-specific), EC 1.3.1.0
   NADH + H+ + 7-methyl-trans-oct-2-enoyl-ACP → NAD + 7-methyl-octanoyl-ACP  (cytosol)
   Genes: MGMAQ_RS03525

72. 7-methyl-octanoyl-ACP:malonyl-[acyl-carrier-protein] C-acyltransferase (decarboxylating), EC 2.3.1.0
   Malonyl-acyl-carrierprotein- + 7-methyl-octanoyl-ACP → CO2 + ACP + 9-methyl-3-oxo-decanoyl-ACP  (cytosol)
   Genes: MGMAQ_RS09200 and MGMAQ_RS12325

73. 9-methyl-3-oxo-decanoyl-ACP:NADP+ oxidoreductase, EC 1.1.1.0
   NADPH + H+ + 9-methyl-3-oxo-decanoyl-ACP ⇌ NADP + 9-methyl-3-hydroxy-decanoyl-ACP  (cytosol)
   Genes: MGMAQ_RS12225 and MGMAQ_RS00765 and MGMAQ_RS12335 and MGMAQ_RS10255 and MGMAQ_RS17795

74. 9-methyl-3-hydroxy-decanoyl-ACP hydro-lyase, EC 4.2.1.0
   9-methyl-3-hydroxy-decanoyl-ACP → H2O + 9-methyl-trans-dec-2-enoyl-ACP  (cytosol)

75. 9-methyl-trans-dec-2-enoyl-ACP:NAD+ oxidoreductase (A-specific), EC 1.3.1.0
   NADH + H+ + 9-methyl-trans-dec-2-enoyl-ACP → NAD + 9-methyl-decanoyl-ACP  (cytosol)
   Genes: MGMAQ_RS03525

76. 9-methyl-decanoyl-ACP:malonyl-[acyl-carrier-protein] C-acyltransferase (decarboxylating), EC 2.3.1.0
   Malonyl-acyl-carrierprotein- + 9-methyl-decanoyl-ACP → CO2 + ACP + 11-methyl-3-oxo-dodecanoyl-ACP  (cytosol)
   Genes: MGMAQ_RS09200 and MGMAQ_RS12325

77. 11-methyl-3-oxo-dodecanoyl-ACP:NADP+ oxidoreductase, EC 1.1.1.0
   NADPH + H+ + 11-methyl-3-oxo-dodecanoyl-ACP ⇌ NADP + 11-methyl-3-hydroxy-dodecanoyl-ACP  (cytosol)
   Genes: MGMAQ_RS12225 and MGMAQ_RS00765 and MGMAQ_RS12335 and MGMAQ_RS10255 and MGMAQ_RS17795

78. 11-methyl-3-hydroxy-dodecanoyl-ACP hydro-lyase, EC 4.2.1.0
   11-methyl-3-hydroxy-dodecanoyl-ACP → H2O + 11-methyl-trans-dodec-2-enoyl-ACP  (cytosol)

79. 11-methyl-trans-dodec-2-enoyl-ACP:NAD+ oxidoreductase (A-specific), EC 1.3.1.0
   NADH + H+ + 11-methyl-trans-dodec-2-enoyl-ACP → NAD + 11-methyl-dodecanoyl-ACP  (cytosol)
   Genes: MGMAQ_RS03525

80. 11-methyl-dodecanoyl-ACP:malonyl-[acyl-carrier-protein] C-acyltransferase (decarboxylating), EC 2.3.1.0
   Malonyl-acyl-carrierprotein- + 11-methyl-dodecanoyl-ACP → CO2 + ACP + 13-methyl-3-oxo-tetra-decanoyl-ACP  (cytosol)
   Genes: MGMAQ_RS09200 and MGMAQ_RS12325

81. 13-methyl-3-oxo-tetra-decanoyl-ACP:NADP+ oxidoreductase, EC 1.1.1.0
   NADPH + H+ + 13-methyl-3-oxo-tetra-decanoyl-ACP ⇌ NADP + 13-methyl-3-hydroxy-tetra-decanoyl-ACP  (cytosol)
   Genes: MGMAQ_RS12225 and MGMAQ_RS00765 and MGMAQ_RS12335 and MGMAQ_RS10255 and MGMAQ_RS17795

82. 13-methyl-3-hydroxy-tetra-decanoyl-ACP hydro-lyase, EC 4.2.1.0
   13-methyl-3-hydroxy-tetra-decanoyl-ACP → H2O + 13-methyl-trans-tetra-dec-2-enoyl-ACP  (cytosol)

83. 13-methyl-trans-tetra-dec-2-enoyl-ACP:NAD+ oxidoreductase (A-specific), EC 1.3.1.0
   NADH + H+ + 13-methyl-trans-tetra-dec-2-enoyl-ACP → NAD + 13-methyl-tetra-decanoyl-ACP  (cytosol)
   Genes: MGMAQ_RS03525

84. 13-methyl-tetra-decanoyl-ACP:malonyl-[acyl-carrier-protein] C-acyltransferase (decarboxylating), EC 2.3.1.0
   Malonyl-acyl-carrierprotein- + 13-methyl-tetra-decanoyl-ACP → CO2 + ACP + 15-methyl-3-oxo-hexa-decanoyl-ACP  (cytosol)
   Genes: MGMAQ_RS09200 and MGMAQ_RS12325

85. 15-methyl-3-oxo-hexa-decanoyl-ACP:NADP+ oxidoreductase, EC 1.1.1.0
   NADPH + H+ + 15-methyl-3-oxo-hexa-decanoyl-ACP ⇌ NADP + 15-methyl-3-hydroxy-hexa-decanoyl-ACP  (cytosol)
   Genes: MGMAQ_RS12225 and MGMAQ_RS00765 and MGMAQ_RS12335 and MGMAQ_RS10255 and MGMAQ_RS17795

86. 15-methyl-3-hydroxy-hexa-decanoyl-ACP hydro-lyase, EC 4.2.1.0
   15-methyl-3-hydroxy-hexa-decanoyl-ACP → H2O + 15-methyl-trans-hexa-dec-2-enoyl-ACP  (cytosol)

87. 15-methyl-trans-hexa-dec-2-enoyl-ACP:NAD+ oxidoreductase (A-specific), EC 1.3.1.0
   NADH + H+ + 15-methyl-trans-hexa-dec-2-enoyl-ACP → NAD + 15-methyl-hexa-decanoyl-ACP  (cytosol)
   Genes: MGMAQ_RS03525

88. 4-methyl-3-oxo-pentanoyl-ACP:NADP+ oxidoreductase, EC 1.1.1.0
   NADPH + H+ + 4-methyl-3-oxo-pentanoyl-ACP ⇌ NADP + 4-methyl-3-hydroxy-pentanoyl-ACP  (cytosol)
   Genes: MGMAQ_RS12225 and MGMAQ_RS00765 and MGMAQ_RS12335 and MGMAQ_RS10255 and MGMAQ_RS17795

89. 4-methyl-3-oxo-hexanoyl-ACP:NADP+ oxidoreductase, EC 1.1.1.0
   NADPH + H+ + 4-methyl-3-oxo-hexanoyl-ACP ⇌ NADP + 4-methyl-3-hydroxy-hexanoyl-ACP  (cytosol)
   Genes: MGMAQ_RS12225 and MGMAQ_RS00765 and MGMAQ_RS12335 and MGMAQ_RS10255 and MGMAQ_RS17795

90. 4-methyl-3-hydroxy-hexanoyl-ACP hydro-lyase, EC 4.2.1.0
   4-methyl-3-hydroxy-hexanoyl-ACP → H2O + 4-methyl-trans-hex-2-enoyl-ACP  (cytosol)

91. 4-methyl-trans-hex-2-enoyl-ACP:NAD+ oxidoreductase (A-specific), EC 1.3.1.0
   NADH + H+ + 4-methyl-trans-hex-2-enoyl-ACP → NAD + 4-methyl-hexanoyl-ACP  (cytosol)
   Genes: MGMAQ_RS03525

92. 4-methyl-hexanoyl-ACP:malonyl-[acyl-carrier-protein] C-acyltransferase (decarboxylating), EC 2.3.1.0
   Malonyl-acyl-carrierprotein- + 4-methyl-hexanoyl-ACP → CO2 + ACP + 6-methyl-3-oxo-octanoyl-ACP  (cytosol)
   Genes: MGMAQ_RS09200 and MGMAQ_RS12325

93. 6-methyl-3-oxo-octanoyl-ACP:NADP+ oxidoreductase, EC 1.1.1.0
   NADPH + H+ + 6-methyl-3-oxo-octanoyl-ACP ⇌ NADP + 6-methyl-3-hydroxy-octanoyl-ACP  (cytosol)
   Genes: MGMAQ_RS12225 and MGMAQ_RS00765 and MGMAQ_RS12335 and MGMAQ_RS10255 and MGMAQ_RS17795

94. 6-methyl-3-hydroxy-octanoyl-ACP hydro-lyase, EC 4.2.1.0
   6-methyl-3-hydroxy-octanoyl-ACP → H2O + 6-methyl-trans-oct-2-enoyl-ACP  (cytosol)

95. 6-methyl-trans-oct-2-enoyl-ACP:NAD+ oxidoreductase (A-specific), EC 1.3.1.0
   NADH + H+ + 6-methyl-trans-oct-2-enoyl-ACP → NAD + 6-methyl-octanoyl-ACP  (cytosol)
   Genes: MGMAQ_RS03525

96. 6-methyl-octanoyl-ACP:malonyl-[acyl-carrier-protein] C-acyltransferase (decarboxylating), EC 2.3.1.0
   Malonyl-acyl-carrierprotein- + 6-methyl-octanoyl-ACP → CO2 + ACP + 8-methyl-3-oxo-decanoyl-ACP  (cytosol)
   Genes: MGMAQ_RS09200 and MGMAQ_RS12325

97. 8-methyl-3-oxo-decanoyl-ACP:NADP+ oxidoreductase, EC 1.1.1.0
   NADPH + H+ + 8-methyl-3-oxo-decanoyl-ACP ⇌ NADP + 8-methyl-3-hydroxy-decanoyl-ACP  (cytosol)
   Genes: MGMAQ_RS12225 and MGMAQ_RS00765 and MGMAQ_RS12335 and MGMAQ_RS10255 and MGMAQ_RS17795